A KEGG organism pathway
Organism: Brenneria rubrifaciens (Prokaryotes > Bacteria > Enterobacteria > Brenneria)
The steps and any description are KEGG's general ones. This genome's genes are matched to them by orthology.

## Reactions
  L-Tyrosine <=> 3-(4-Hydroxyphenyl)pyruvate. L-Tyrosine + 2-Oxoglutarate <=> 3-(4-Hydroxyphenyl)pyruvate + L-Glutamate (R00734, EC 2.6.1.1, 2.6.1.57, 2.6.1.9). Catalysed by aspartate aminotransferase: EH207_14835; aspartate aminotransferase: EH207_09935; histidinol-phosphate aminotransferase: EH207_10095, EH207_10950; aromatic-amino-acid transaminase: EH207_13965.
  Succinate semialdehyde => Succinate. Succinate semialdehyde + NAD+ + H2O <=> Succinate + NADH + H+ (R00713, EC 1.2.1.16). Catalysed by succinate-semialdehyde dehydrogenase / glutarate-semialdehyde dehydrogenase: EH207_08300, EH207_12500.
  Succinate semialdehyde => Succinate. Succinate semialdehyde + NADP+ + H2O <=> Succinate + NADPH + H+ (R00714, EC 1.2.1.16, 1.2.1.79). Catalysed by succinate-semialdehyde dehydrogenase / glutarate-semialdehyde dehydrogenase: EH207_08300, EH207_12500.
  (R)-3-(4-Hydroxyphenyl)lactate <=> 3-(4-Hydroxyphenyl)pyruvate. (R)-3-(4-Hydroxyphenyl)lactate + NAD+ <=> 3-(4-Hydroxyphenyl)pyruvate + NADH + H+ (R03337, EC 1.1.1.237). Catalysed by hydroxycarboxylate dehydrogenase B: EH207_11335.
  (R)-3-(4-Hydroxyphenyl)lactate <=> 3-(4-Hydroxyphenyl)pyruvate. (R)-3-(4-Hydroxyphenyl)lactate + NADP+ <=> 3-(4-Hydroxyphenyl)pyruvate + NADPH + H+ (R03339, EC 1.1.1.237). Catalysed by hydroxycarboxylate dehydrogenase B: EH207_11335.
  3,4-Dihydroxyphenylethyleneglycol <=> 3,4-Dihydroxymandelaldehyde. 3,4-Dihydroxyphenylethyleneglycol + NAD+ <=> 3,4-Dihydroxymandelaldehyde + NADH + H+ (R04880, EC 1.1.1.1). Catalysed by S-(hydroxymethyl)glutathione dehydrogenase / alcohol dehydrogenase: EH207_10445; acetaldehyde dehydrogenase / alcohol dehydrogenase: EH207_09115.

This pathway is Tyrosine metabolism - Brenneria rubrifaciens.
KEGG pathway brb00350
Class: Metabolism > Amino acid metabolism
